Protein homeostasis > proteolysis > metallopeptidase activities > carboxypeptidase activities > M14-class carboxypeptidase (SOL)
Arabidopsis thaliana, MapMan bin assignment (MapMan store resource 532)

Identifier: 19.4.5.7.2
Parent bin: Protein homeostasis > proteolysis > metallopeptidase activities > carboxypeptidase activities

Genes assigned to this bin (1):
- SOL1
